Organism: Acinetobacter lanii. Proteins placed by automatic annotation (unreviewed entries).

Sub-pathway: XMP from IMP
Step 1 of 1: IMP dehydrogenase (EC 1.1.1.205). Genes: guaB (G8D99_00830, A0A6G8S0I3)
  IMP + NAD(+) + H2O = XMP + NADH + H(+) [RHEA:11708]

Pathway: XMP biosynthesis via de novo pathway (purine metabolism) in Acinetobacter lanii.
